Chromatin organisation > nucleosome remodeling > other chromatin remodeling activities > SSO1653-like group
Lolium perenne, MapMan bin assignment (PLAZA 5.0)

Identifier: 12.4.8.2
Parent bin: Chromatin organisation > nucleosome remodeling > other chromatin remodeling activities
Child terms with annotated genes: Chromatin organisation > nucleosome remodeling > other chromatin remodeling activities > SSO1653-like group > chromatin remodeling factor (SHPRH) (2); Chromatin organisation > nucleosome remodeling > other chromatin remodeling activities > SSO1653-like group > chromatin remodeling factor (Mot1) (1); Chromatin organisation > nucleosome remodeling > other chromatin remodeling activities > SSO1653-like group > chromatin remodeling factor (ERCC6) (8)

Chromatin organisation > nucleosome remodeling > other chromatin remodeling activities > SSO1653-like group > chromatin remodeling factor (SHPRH) (2):
V3.Lp_chr2_0G3156, V3.Lp_chr3_0G24338

Chromatin organisation > nucleosome remodeling > other chromatin remodeling activities > SSO1653-like group > chromatin remodeling factor (Mot1) (1):
V3.Lp_chr1_0G19878

Chromatin organisation > nucleosome remodeling > other chromatin remodeling activities > SSO1653-like group > chromatin remodeling factor (ERCC6) (8):
V3.Lp_chr1_0G4780, V3.Lp_chr1_0G4800, V3.Lp_chr3_0G2454, V3.Lp_chr3_0G3022, V3.Lp_chr4_0G17060, V3.Lp_chr5_0G10094, V3.Lp_chr5_0G10804, V3.Lp_chr6_0G9828
